# Solute transport > channels > MIP family > tonoplast intrinsic protein (TIP)

Organism: Durio zibethinus
Source: MapMan bin assignment (PLAZA 5.0)

Genes assigned to this bin (15):
- Duzib068G0797
- Duzib084G0135
- Duzib093G0811
- Duzib106G0359
- Duzib106G0400
- Duzib114G0121
- Duzib128G0865
- Duzib128G1031
- Duzib150G0413
- Duzib160G0543
- Duzib168G1499
- Duzib168G1546
- Duzib192G0801
- Duzib205G0529
- Duzib235G1355

Identifier: 24.3.1.3
Parent bin: Solute transport > channels > MIP family
